A KEGG organism pathway
Organism: Desulfobulbus propionicus (Prokaryotes > Bacteria > Thermodesulfobacteriota > Desulfobulbus)
Genes are placed on KEGG's reference pathway by orthology. The organism may not use every step.

Reaction sequence 1 (genes listed for only part of it)
1) D-Glyceraldehyde 3-phosphate + Pyruvate <=> 1-Deoxy-D-xylulose 5-phosphate. Pyruvate + D-Glyceraldehyde 3-phosphate <=> 1-Deoxy-D-xylulose 5-phosphate + CO2 (R05636, EC 2.2.1.7). Catalysed by 1-deoxy-D-xylulose-5-phosphate synthase: Despr_2406.
2) 1-Deoxy-D-xylulose 5-phosphate => 2-C-Methyl-D-erythritol 4-phosphate. 2-C-Methyl-D-erythritol 4-phosphate + NADP+ <=> 1-Deoxy-D-xylulose 5-phosphate + NADPH + H+ (R05688, EC 1.1.1.267). Catalysed by 1-deoxy-D-xylulose-5-phosphate reductoisomerase: Despr_0822.
3) 2-C-Methyl-D-erythritol 4-phosphate => 4-(Cytidine 5'-diphospho)-2-C-methyl-D-erythritol. 2-C-Methyl-D-erythritol 4-phosphate + CTP <=> 4-(Cytidine 5'-diphospho)-2-C-methyl-D-erythritol + Diphosphate (R05633, EC 2.7.7.60). Catalysed by 2-C-methyl-D-erythritol 4-phosphate cytidylyltransferase / 2-C-methyl-D-erythritol 2,4-cyclodiphosphate synthase: 2-C-methyl-D-erythritol 2 (Despr_2718).
4) 4-(Cytidine 5'-diphospho)-2-C-methyl-D-erythritol => 2-Phospho-4-(cytidine 5'-diphospho)-2-C-methyl-D-erythritol. 4-(Cytidine 5'-diphospho)-2-C-methyl-D-erythritol + ATP <=> 2-Phospho-4-(cytidine 5'-diphospho)-2-C-methyl-D-erythritol + ADP (R05634, EC 2.7.1.148). Catalysed by 4-diphosphocytidyl-2-C-methyl-D-erythritol kinase: Despr_2484.
5) 2-Phospho-4-(cytidine 5'-diphospho)-2-C-methyl-D-erythritol => 2-C-Methyl-D-erythritol 2,4-cyclodiphosphate. 2-Phospho-4-(cytidine 5'-diphospho)-2-C-methyl-D-erythritol <=> 2-C-Methyl-D-erythritol 2,4-cyclodiphosphate + CMP (R05637, EC 4.6.1.12). Catalysed by 2-C-methyl-D-erythritol 4-phosphate cytidylyltransferase / 2-C-methyl-D-erythritol 2,4-cyclodiphosphate synthase: 2-C-methyl-D-erythritol 2.
6) 2-C-Methyl-D-erythritol 2,4-cyclodiphosphate => 1-Hydroxy-2-methyl-2-butenyl 4-diphosphate. 2-C-Methyl-D-erythritol 2,4-cyclodiphosphate + 2 Reduced ferredoxin <=> 1-Hydroxy-2-methyl-2-butenyl 4-diphosphate + H2O + 2 Oxidized ferredoxin (R08689, EC 1.17.7.1). Catalysed by (E)-4-hydroxy-3-methylbut-2-enyl-diphosphate synthase: Despr_0825. Alternatively: 1-Hydroxy-2-methyl-2-butenyl 4-diphosphate + H2O + Oxidized flavodoxin <=> 2-C-Methyl-D-erythritol 2,4-cyclodiphosphate + Reduced flavodoxin (R10859, EC 1.17.7.3). Catalysed by (E)-4-hydroxy-3-methylbut-2-enyl-diphosphate synthase: Despr_0825.
7) 1-Hydroxy-2-methyl-2-butenyl 4-diphosphate => Isopentenyl diphosphate. 1-Hydroxy-2-methyl-2-butenyl 4-diphosphate + 2 Reduced ferredoxin + 2 H+ <=> Isopentenyl diphosphate + 2 Oxidized ferredoxin + H2O (R05884, EC 1.17.7.4). Catalysed by 4-hydroxy-3-methylbut-2-en-1-yl diphosphate reductase: Despr_2586.
8) Isopentenyl diphosphate <=> Dimethylallyl diphosphate. Reaction R01123. No gene is listed for this step.

Reaction sequence 2
1) Dimethylallyl diphosphate + Isopentenyl diphosphate => Geranyl diphosphate. Dimethylallyl diphosphate + Isopentenyl diphosphate <=> Diphosphate + Geranyl diphosphate (R01658, EC 2.5.1.1). Catalysed by geranylgeranyl diphosphate synthase, type II: Despr_2407.
2) Geranyl diphosphate + Isopentenyl diphosphate => trans,trans-Farnesyl diphosphate. Geranyl diphosphate + Isopentenyl diphosphate <=> Diphosphate + trans,trans-Farnesyl diphosphate (R02003, EC 2.5.1.10). Catalysed by geranylgeranyl diphosphate synthase, type II: Despr_2407.
3) trans,trans-Farnesyl diphosphate + Isopentenyl diphosphate => Geranylgeranyl diphosphate. trans,trans-Farnesyl diphosphate + Isopentenyl diphosphate <=> Diphosphate + Geranylgeranyl diphosphate (R02061, EC 2.5.1.29). Catalysed by geranylgeranyl diphosphate synthase, type II: Despr_2407.

Further reactions
  Acetyl-CoA <=> Acetoacetyl-CoA. 2 Acetyl-CoA <=> CoA + Acetoacetyl-CoA (R00238, EC 2.3.1.9). Catalysed by acetyl-CoA C-acetyltransferase: Despr_0733, Despr_1243, Despr_1721.
  trans-Anhydromevalonate 5-phosphate => Isopentenyl phosphate. trans-Anhydromevalonate 5-phosphate <=> Isopentenyl phosphate + CO2 (R12895, EC 4.1.1.126). Catalysed by flavin prenyltransferase: Despr_1795.
  1-Hydroxy-2-methyl-2-butenyl 4-diphosphate => Dimethylallyl diphosphate. Dimethylallyl diphosphate + 2 Oxidized ferredoxin + H2O <=> 1-Hydroxy-2-methyl-2-butenyl 4-diphosphate + 2 Reduced ferredoxin + 2 H+ (R08210, EC 1.17.7.4). Catalysed by 4-hydroxy-3-methylbut-2-en-1-yl diphosphate reductase: Despr_2586.
  trans,trans-Farnesyl diphosphate => di-trans,poly-cis-Undecaprenyl diphosphate. trans,trans-Farnesyl diphosphate + 8 Isopentenyl diphosphate <=> di-trans,poly-cis-Undecaprenyl diphosphate + 8 Diphosphate (R06447, EC 2.5.1.31). Catalysed by undecaprenyl diphosphate synthase: Despr_0820.
  trans,trans-Farnesyl diphosphate => all-trans-Octaprenyl diphosphate. trans,trans-Farnesyl diphosphate + 5 Isopentenyl diphosphate <=> all-trans-Octaprenyl diphosphate + 5 Diphosphate (R09248, EC 2.5.1.90). Catalysed by octaprenyl-diphosphate synthase: Despr_2584.
  S-Farnesyl protein => Protein C-terminal S-farnesyl-L-cysteine. S-Farnesyl protein + H2O <=> Protein C-terminal S-farnesyl-L-cysteine + Peptide (R09845, EC 3.4.24.84). Catalysed by STE24 endopeptidase: Despr_0064.

Compounds on the reference map, across all species
Pyruvate; Acetyl-CoA; D-Glyceraldehyde 3-phosphate; Isopentenyl diphosphate; Dimethylallyl diphosphate; Acetoacetyl-CoA; Geranyl diphosphate; Geranylgeranyl diphosphate; (S)-3-Hydroxy-3-methylglutaryl-CoA; (R)-Mevalonate; trans,trans-Farnesyl diphosphate; (R)-5-Phosphomevalonate; (2E,6E)-Farnesol; (R)-5-Diphosphomevalonate; all-trans-Hexaprenyl diphosphate; cis-1,4-Polyisoprene; 2-trans,6-trans-Farnesal; all-trans-Nonaprenyl diphosphate; all-trans-Octaprenyl diphosphate; all-trans-Heptaprenyl diphosphate; Protein C-terminal S-farnesyl-L-cysteine; di-trans,poly-cis-Undecaprenyl diphosphate; Protein C-terminal S-farnesyl-L-cysteine methyl ester; Phytyl diphosphate; ditrans,polycis-Polyprenyl diphosphate; Polyprenol; 2-C-Methyl-D-erythritol 4-phosphate; 4-(Cytidine 5'-diphospho)-2-C-methyl-D-erythritol; 2-Phospho-4-(cytidine 5'-diphospho)-2-C-methyl-D-erythritol; 1-Deoxy-D-xylulose 5-phosphate; 2-C-Methyl-D-erythritol 2,4-cyclodiphosphate; 1-Hydroxy-2-methyl-2-butenyl 4-diphosphate; Isoprene; 2-cis,6-trans-Farnesyl diphosphate; all-trans-Decaprenyl diphosphate; trans,octacis-Decaprenyl diphosphate; Farnesylcysteine; 2-cis,6-cis-Farnesyl diphosphate; tritrans,heptacis-Undecaprenyl diphosphate; trans,polycis-Polyprenyl diphosphate; S-Farnesyl protein; trans,trans-Farnesyl phosphate; Isopentenyl phosphate; (R)-Mevalonate 3-phosphate; (R)-Mevalonate 3,5-bisphosphate; trans-Anhydromevalonate 5-phosphate

This pathway is Terpenoid backbone biosynthesis - Desulfobulbus propionicus.
KEGG pathway dpr00900
Class: Metabolism > Metabolism of terpenoids and polyketides

Terpenoids, also known as isoprenoids, are a large class of natural products consisting of isoprene (C5) units. There are two biosynthetic pathways, the mevalonate pathway and the non-mevalonate pathway or the MEP/DOXP pathway, for the terpenoid building blocks: isopentenyl diphosphate (IPP) and dimethylallyl diphosphate (DMAPP). The action of prenyltransferases then generates higher-order building blocks: geranyl diphosphate (GPP), farsenyl diphosphate (FPP), and geranylgeranyl diphosphate (GGPP), which are the precursors of monoterpenoids (C10), sesquiterpenoids (C15), and diterpenoids (C20), respectively. Condensation of these building blocks gives rise to the precursors of sterols (C30) and carotenoids (C40). The MEP/DOXP pathway is absent in higher animals and fungi, but in green plants the MEP/DOXP and mevalonate pathways co-exist in separate cellular compartments. The MEP/DOXP pathway, operating in the plastids, is responsible for the formation of essential oil monoterpenes and linalyl acetate, some sesquiterpenes, diterpenes, and carotenoids and phytol. The mevalonate pathway, operating in the cytosol, gives rise to triterpenes, sterols, and most sesquiterpenes.

Related pathways
  Glycolysis / Gluconeogenesis; Ubiquinone and other terpenoid-quinone biosynthesis; Cysteine and methionine metabolism
